MapMan bin: Protein translocation > nucleus > nucleocytoplasmic transport > nuclear pore complex (NPC) > outer ring > scaffold nucleoporin (NUP43)
Species: Beta vulgaris
Database: MapMan bin assignment (PLAZA 5.0)
Identifier: 23.5.1.1.1.6
Parent bin: Protein translocation > nucleus > nucleocytoplasmic transport > nuclear pore complex (NPC) > outer ring

Genes assigned to this bin (1):
- EL10Ac8g18905
